Protein biosynthesis > organelle machinery > plastidial ribosome > small ribosomal subunit proteome > component psRPS21 or mtRPS21
Lactuca sativa, MapMan bin assignment (PLAZA 5.0)

Identifier: 17.7.2.2.21
Parent bin: Protein biosynthesis > organelle machinery > plastidial ribosome > small ribosomal subunit proteome

Genes assigned to this bin (2):
- Lsat_1_v5_gn_2_94161
- Lsat_1_v5_gn_5_13260
